Protein lipoylation via endogenous pathway in Paracoccus limosus

Class: Protein modification. Proteins placed by automatic annotation (unreviewed entries).

Sub-pathway: protein N(6)-(lipoyl)lysine from octanoyl-[acyl-carrier-protein]
Step 1 of 2: lipoyl(octanoyl) transferase (EC 2.3.1.181). Genes: lipB (GL279_05955, A0A844H3K8)
  octanoyl-[ACP] + L-lysyl-[protein] = N(6)-octanoyl-L-lysyl-[protein] + holo-[ACP] + H(+) [RHEA:17665]
Step 2 of 2: lipoyl synthase (EC 2.8.1.8). Genes: lipA (GL279_17335, A0A844HA47)
  [[Fe-S] cluster scaffold protein carrying a second [4Fe-4S](2+) cluster] + N(6)-octanoyl-L-lysyl-[protein] + 2 oxidized [2Fe-2S]-[ferredoxin] + 2 S-adenosyl-L-methionine + 4 H(+) = [[Fe-S] cluster scaffold protein] + N(6)-[(R)-dihydrolipoyl]-L-lysyl-[protein] + 4 Fe(3+) + 2 hydrogen sulfide + 2 5'-deoxyadenosine + 2 L-methionine + 2 reduced [2Fe-2S]-[ferredoxin] [RHEA:16585]
